A KEGG organism pathway
Organism: Cnuibacter physcomitrellae (Prokaryotes > Bacteria > Actinomycetota > Cnuibacter)
Projected from a reference pathway through KEGG orthologs, so not all of it need apply to this organism.

Reactions
- Acrylamide => Acrylic acid. Acrylic acid + Ammonia <=> Acrylamide + H2O (R05551, EC 3.5.1.4). Catalysed by amidase: B5808_02180, B5808_10505, B5808_11850, B5808_13775, B5808_14245, B5808_15180, B5808_18795.
- 3-Vinylcatechol => 2-Hydroxy-6-oxoocta-2,4,7-trienoate. 3-Vinylcatechol + Oxygen <=> 2-Hydroxy-6-oxoocta-2,4,7-trienoate (R05404, EC 1.13.11.2). Catalysed by catechol 2,3-dioxygenase: B5808_02955; catechol 2,3-dioxygenase: B5808_15095.
- 2-Phenylacetamide => Phenylacetic acid. 2-Phenylacetamide + H2O <=> Phenylacetic acid + Ammonia (R02540, EC 3.5.1.4). Catalysed by amidase: B5808_02180, B5808_10505, B5808_11850, B5808_13775, B5808_14245, B5808_15180, B5808_18795.

Name of this pathway: Styrene degradation - Cnuibacter physcomitrellae
KEGG pathway cphy00643
Class: Metabolism > Xenobiotics biodegradation and metabolism
